L-homocysteine biosynthesis in Thermincola carboxydiphila JR

Class: Amino-acid biosynthesis. Proteins placed by automatic annotation (unreviewed entries).

Sub-pathway: L-homocysteine from S-adenosyl-L-homocysteine
Step 1 of 1: adenosylhomocysteinase (EC 3.13.2.1). Genes: ahcY (TherJR_2058, D5X8M7)
  S-adenosyl-L-homocysteine + H2O = L-homocysteine + adenosine [RHEA:21708]
